N-Glycan biosynthesis in Vitis vinifera
Subsystem of Path2Models BMID000000140964, a genome-scale metabolic model of Vitis vinifera. It holds 29 reactions and 39 genes.
The model assigns no subsystems; reactions are grouped by the KEGG pathway of their KEGG reaction, so a group may be only a fragment of its pathway. Arrows are two-way because the pipeline did not curate directions.

1. Dolichyl-diphosphate phosphohydrolase (MNXR35549_i), EC 3.6.1.43
   H2O + Dolichyl diphosphate <-> 2 H(+) + Dolichyl phosphate + phosphate  (intracellular)
   Genes: LOC100256862

2. GDPmannose:dolichyl-phosphate O-beta-D-mannosyltransferase (MNXR59218_i), EC 2.4.1.83
   H(+) + GDP-alpha-D-mannose + Dolichyl phosphate <-> Dolichyl phosphate D-mannose + GDP(2-)  (intracellular)
   Genes: LOC100232877 or 100255677 or LOC100242020

3. MNXR36298_i, EC 2.4.1.260
   Dolichyl phosphate + MNXM9273 <-> Dolichyl phosphate D-mannose + MNXM9265  (intracellular)
   Genes: LOC100253051

4. R06259_c (MNXR36297_i), EC 2.4.1.259
   Dolichyl phosphate + MNXM9265 <-> Dolichyl phosphate D-mannose + MNXM9262  (intracellular)
   Genes: LOC100245221

5. R06258_c (MNXR36296_i), EC 2.4.1.258
   Dolichyl phosphate + MNXM9262 <-> Dolichyl phosphate D-mannose + (alpha-D-Mannosyl)4-beta-D-mannosyl-diacetylchitobiosyldiphosphodolichol  (intracellular)
   Genes: LOC100253790

6. R06261_c (MNXR36299_i), EC 2.4.1.261
   Dolichyl phosphate D-mannose + MNXM9273 <-> (alpha-D-Mannosyl)8-beta-D-mannosyl-diacetylchitobiosyldiphosphodolichol + Dolichyl phosphate  (intracellular)
   Genes: LOC100245221

7. R06262_c (MNXR36300_i), EC 2.4.1.267
   Dolichyl phosphate + MNXM9336 <-> (alpha-D-Mannosyl)8-beta-D-mannosyl-diacetylchitobiosyldiphosphodolichol + Dolichyl beta-D-glucosyl phosphate  (intracellular)
   Genes: LOC100241202

8. UDPglucose:dolichyl-phosphate beta-D-glucosyltransferase (MNXR59215_i), EC 2.4.1.117
   UDP + Dolichyl beta-D-glucosyl phosphate <-> UDP-D-glucose(2-) + Dolichyl phosphate  (intracellular)
   Genes: LOC100261575

9. UDP-N-acetyl-D-glucosamine:dolichyl-phosphate N-acetyl-D-glucosamine phosphotransferase (MNXR35552_i), EC 2.7.8.15
   UDP-N-acetyl-alpha-D-glucosamine(2-) + Dolichyl phosphate <-> UMP(2-) + N-Acetyl-D-glucosaminyldiphosphodolichol  (intracellular)
   Genes: LOC100252210

10. UDP-N-acetyl-D-glucosamine:N-acetyl-D-glucosaminyl diphosphodolichol N-acetyl-D-glucosaminyltransferase (MNXR59657_i), EC 2.4.1.141
   H(+) + UDP + N,N'-Diacetylchitobiosyldiphosphodolichol <-> UDP-N-acetyl-alpha-D-glucosamine(2-) + N-Acetyl-D-glucosaminyldiphosphodolichol  (intracellular)
   Genes: LOC100262464 or LOC100264877 or LOC100267547

11. MNXR59987_i, EC 2.4.1.144
   MNXM4136 + UDP-N-acetyl-alpha-D-glucosamine(2-) <-> MNXM13387 + UDP  (intracellular)
   Genes: LOC100254142 or LOC100254389 or LOC100259362

12. MNXR59986_i, EC 2.4.1.143
   UDP + MNXM4136 <-> UDP-N-acetyl-alpha-D-glucosamine(2-) + MNXM7900  (intracellular)
   Genes: LOC100240895

13. R05984_c (MNXR16408_i), EC 3.2.1.114
   2 H2O + MNXM9313 <-> 2 D-mannopyranose + MNXM7900  (intracellular)
   Genes: LOC100243903

14. R05982_c (MNXR16406_i), EC 3.2.1.113
   4 H2O + MNXM6479 <-> 4 D-mannopyranose + MNXM9328  (intracellular)
   Genes: LOC100242790 or LOC100243430 or LOC100852827

15. R05983_c (MNXR59985_i), EC 2.4.1.101
   UDP + MNXM9313 <-> UDP-N-acetyl-alpha-D-glucosamine(2-) + MNXM9328  (intracellular)
   Genes: LOC100243059

16. CTP:dolichol O-phosphotransferase (MNXR59219_i), EC 2.7.1.108
   2 H(+) + CDP + Dolichyl phosphate <-> CTP(3-) + Dolichol  (intracellular)
   Genes: LOC100261999

17. dolichyl-phosphate phosphohydrolase (MNXR59214_i), EC 3.1.3.51
   H2O + Dolichyl phosphate <-> phosphate + Dolichol  (intracellular)
   Genes: LOC100261999

18. R06264_c (MNXR36302_i), EC 2.4.1.-, 2.4.1.256
   Dolichyl phosphate + MNXM9308 <-> Dolichyl beta-D-glucosyl phosphate + MNXM9258  (intracellular)
   Genes: LOC100249516

19. R06263_c (MNXR36301_i), EC 2.4.1.265
   Dolichyl phosphate + MNXM9258 <-> Dolichyl beta-D-glucosyl phosphate + MNXM9336  (intracellular)
   Genes: LOC100253120

20. Dolichyl-beta-D-glucosyl-phosphate dolichylphosphohydrolase (MNXR59216_i), EC 3.1.4.48
   H2O + Dolichyl beta-D-glucosyl phosphate <-> H(+) + D-glucopyranose + Dolichyl phosphate  (intracellular)
   Genes: LOC100261575

21. MNXR16404_i, EC 3.2.1.84
   H2O + MNXM9298 <-> D-glucopyranose + MNXM9295  (intracellular)
   Genes: LOC100248748 or LOC100252868

22. MNXR16405_i, EC 3.2.1.84
   H2O + MNXM9295 <-> D-glucopyranose + MNXM6479  (intracellular)
   Genes: LOC100248748 or LOC100252868

23. MNXR16403_i, EC 3.2.1.106
   H2O + MNXM9288 <-> D-glucopyranose + MNXM9298  (intracellular)
   Genes: LOC100264375

24. glycosyl transferase family 1 protein (MNXR60021_i), EC 2.4.1.131
   GDP-alpha-D-mannose + MNXM9326 <-> GDP(2-) + (alpha-D-Mannosyl)4-beta-D-mannosyl-diacetylchitobiosyldiphosphodolichol  (intracellular)
   Genes: LOC100250164

25. GDPmannose:glycolipid 1,3-alpha-D-mannosyltransferase (MNXR59757_i), EC 2.4.1.132
   GDP(2-) + alpha-D-Mannosyl-beta-D-mannosyl-diacetylchitobiosyldiphosphodolichol <-> beta-D-Mannosyldiacetylchitobiosyldiphosphodolichol + GDP-alpha-D-mannose  (intracellular)
   Genes: LOC100248737

26. GDPmannose:chitobiosyldiphosphodolichol beta-D-mannosyltransferase (MNXR59659_i), EC 2.4.1.142
   GDP(2-) + beta-D-Mannosyldiacetylchitobiosyldiphosphodolichol <-> N,N'-Diacetylchitobiosyldiphosphodolichol + GDP-alpha-D-mannose  (intracellular)
   Genes: LOC100247296

27. GDP-mannose:glycolipid 1,2-alpha-D-mannosyltransferase (MNXR60020_i), EC 2.4.1.131
   GDP-alpha-D-mannose + MNXM9296 <-> GDP(2-) + MNXM9326  (intracellular)
   Genes: LOC100250164

28. GDP-D-mannose:D-Man-alpha-(1->3)-D-Man-beta-(1->4)-D-GlcNAc-beta-(1->4)-D-GlcNAc-diphosphodolichol alpha-6-mannosyltransferase (MNXR60052_i), EC 2.4.1.257
   GDP(2-) + MNXM9296 <-> alpha-D-Mannosyl-beta-D-mannosyl-diacetylchitobiosyldiphosphodolichol + GDP-alpha-D-mannose  (intracellular)
   Genes: LOC100248737

29. R05976_c (MNXR36248_i), EC 2.4.99.18
   Dolichyl diphosphate + MNXM9288 <-> Protein asparagine + MNXM9308  (intracellular)
   Genes: LOC100232931 or LOC100261650 or LOC100243455 or LOC100244523 or LOC100248126 or LOC100249589 or LOC100250299 or LOC100265958